Glycosaminoglycan biosynthesis - chondroitin sulfate / dermatan sulfate - Mirounga angustirostris (Northern elephant seal)
KEGG pathway mano00532
Organism: Mirounga angustirostris (Northern elephant seal) (Eukaryotes > Animals > Mammals > Carnivora)
The steps and any description are KEGG's general ones. This genome's genes are matched to them by orthology.
Only part of this genome's gene assignments is listed here.
Class: Metabolism > Glycan biosynthesis and metabolism

## Glycosaminoglycan biosynthesis, chondroitin sulfate backbone (module M00058, complete in this genome)
1) (Gal)2 (GlcA)1 (Xyl)1 (Ser)1 => (Gal)2 (GalNAc)1 (GlcA)1 (Xyl)1 (Ser)1. UDP-N-acetyl-D-galactosamine + G00157 <=> UDP + G00158 (R05929, EC 2.4.1.174). Catalysed by chondroitin sulfate N-acetylgalactosaminyltransferase 1/2: CSGALNACT2 (123846654), CSGALNACT1 (123847995).
2) (Gal)2 (GalNAc)1 (GlcA)1 (Xyl)1 (Ser)1 => (Gal)2 (GalNAc)1 (GlcA)2 (Xyl)1 (Ser)1. UDP-D-glucuronate + G00158 <=> UDP + G00159 (R05931, EC 2.4.1.226). Catalysed by chondroitin polymerizing factor: CHPF (123838826); chondroitin polymerizing factor 2: CHPF2 (123835158); chondroitin sulfate synthase: CHSY3 (123856014), CHSY1 (123860939).
3) (Gal)2 (GalNAc)1 (GlcA)2 (Xyl)1 (Ser)1 => (Gal)2 (GalNAc)2 (GlcA)2 (Xyl)1 (Ser)1. UDP-N-acetyl-D-galactosamine + G00159 <=> UDP + G00160 (R05932, EC 2.4.1.175). Catalysed by chondroitin polymerizing factor: CHPF; chondroitin sulfate synthase: CHSY3, CHSY1.

## Glycosaminoglycan biosynthesis, linkage tetrasaccharide (module M00057, partly present)
1) [Protein]-L-serine => (Xyl)1 (Ser)1. UDP-D-xylose + [Protein]-L-serine <=> UDP + G00154 (R05925, EC 2.4.2.26). Catalysed by protein xylosyltransferase: XYLT2 (123841922), XYLT1 (123844494).
2) (Xyl)1 (Ser)1 => (Gal)1 (Xyl)1 (Ser)1. UDP-D-galactose + G00154 <=> UDP + G00155 (R05926, EC 2.4.1.133). Catalysed by xylosylprotein 4-beta-galactosyltransferase: B4GALT7 (123855380).
3) (Gal)1 (Xyl)1 (Ser)1 => (Gal)2 (Xyl)1 (Ser)1. Reaction R05927.
4) (Gal)2 (Xyl)1 (Ser)1 => (Gal)2 (GlcA)1 (Xyl)1 (Ser)1. Reaction R05928.

## Further reactions
* Chondroitin <=> Dermatan (R04104, EC 5.1.3.19). Catalysed by chondroitin-glucuronate 5-epimerase: DSE (123836380), DSEL (123852523).

## Other genes on the map
* CHST11 (123843351): chondroitin 4-sulfotransferase 11 [K01017; EC 2.8.2.5]
* CHST3 (123846528): chondroitin 6-sulfotransferase 3 [K01020; EC 2.8.2.17]
* UST (123836719): dermatan/chondrotin sulfate uronyl 2-O-sulfotransferase UST [K03193; EC 2.8.2.-]
* CHST12 (123844920): chondroitin 4-sulfotransferase 12 [K04742; EC 2.8.2.5]
* CHST7 (123845829): chondroitin 6-sulfotransferase 7 [K04743; EC 2.8.2.17]
* CHST13 (123864003): chondroitin 4-sulfotransferase 13 [K07779; EC 2.8.2.5]
* CHST14 (123861341): dermatan 4-sulfotransferase 1 [K08105; EC 2.8.2.35]

## Modules complete in this genome
* Glycosaminoglycan biosynthesis, chondroitin sulfate backbone (M00058)
